A KEGG organism pathway
Organism: Clavibacter sepedonicus (Prokaryotes > Bacteria > Actinomycetota > Clavibacter)
Projected from a reference pathway through KEGG orthologs, so not all of it need apply to this organism.

Reaction sequence 1 (genes listed for only part of it)
1) Phosphoenolpyruvate + D-Erythrose 4-phosphate => 2-Dehydro-3-deoxy-D-arabino-heptonate 7-phosphate. Phosphoenolpyruvate + D-Erythrose 4-phosphate + H2O <=> 2-Dehydro-3-deoxy-D-arabino-heptonate 7-phosphate + Orthophosphate (R01826, EC 2.5.1.54). Catalysed by 3-deoxy-7-phosphoheptulonate synthase: aroH (CMS1357).
2) 2-Dehydro-3-deoxy-D-arabino-heptonate 7-phosphate => 3-Dehydroquinate. 2-Dehydro-3-deoxy-D-arabino-heptonate 7-phosphate <=> 3-Dehydroquinate + Orthophosphate (R03083, EC 4.2.3.4). Catalysed by 3-dehydroquinate synthase: CMS0735.
3) 3-Dehydroquinate <=> 3-Dehydroshikimate. 3-Dehydroquinate <=> 3-Dehydroshikimate + H2O (R03084, EC 4.2.1.10). Catalysed by 3-dehydroquinate dehydratase II: aroQ (CMS2042).
4) 3-Dehydroshikimate <=> Shikimate. Reaction R02413. No gene is listed for this step.
5) Shikimate => Shikimate 3-phosphate. ATP + Shikimate <=> ADP + Shikimate 3-phosphate (R02412, EC 2.7.1.71). Catalysed by shikimate kinase: CMS0734.
6) Shikimate 3-phosphate <=> 5-O-(1-Carboxyvinyl)-3-phosphoshikimate. Phosphoenolpyruvate + Shikimate 3-phosphate <=> Orthophosphate + 5-O-(1-Carboxyvinyl)-3-phosphoshikimate (R03460, EC 2.5.1.19). Catalysed by 3-phosphoshikimate 1-carboxyvinyltransferase: aroA (CMS2076).
7) 5-O-(1-Carboxyvinyl)-3-phosphoshikimate => Chorismate. 5-O-(1-Carboxyvinyl)-3-phosphoshikimate <=> Chorismate + Orthophosphate (R01714, EC 4.2.3.5). Catalysed by chorismate synthase: CMS0733.

Reaction sequence 2
1) Chorismate => Anthranilate. Chorismate + Ammonia <=> Anthranilate + Pyruvate + H2O (R00985, EC 4.1.3.27). Catalysed by anthranilate synthase component I: trpE (CMS2013). Alternatively: Chorismate + L-Glutamine <=> Anthranilate + Pyruvate + L-Glutamate (R00986, EC 4.1.3.27). Catalysed by anthranilate synthase component I: trpE.
2) Anthranilate <=> N-(5-Phospho-D-ribosyl)anthranilate. N-(5-Phospho-D-ribosyl)anthranilate + Diphosphate <=> Anthranilate + 5-Phospho-alpha-D-ribose 1-diphosphate (R01073, EC 2.4.2.18). Catalysed by anthranilate phosphoribosyltransferase: trpD (CMS0699).
3) N-(5-Phospho-D-ribosyl)anthranilate <=> 1-(2-Carboxyphenylamino)-1-deoxy-D-ribulose 5-phosphate (R03509, EC 5.3.1.24). Catalysed by phosphoribosyl isomerase A: priA (CMS1218).
4) 1-(2-Carboxyphenylamino)-1-deoxy-D-ribulose 5-phosphate <=> Indoleglycerol phosphate. 1-(2-Carboxyphenylamino)-1-deoxy-D-ribulose 5-phosphate <=> Indoleglycerol phosphate + CO2 + H2O (R03508, EC 4.1.1.48). Catalysed by indole-3-glycerol phosphate synthase: trpC (CMS2010).
5) Indoleglycerol phosphate <=> L-Tryptophan. L-Serine + Indoleglycerol phosphate <=> L-Tryptophan + D-Glyceraldehyde 3-phosphate + H2O (R02722, EC 4.2.1.20). Catalysed by tryptophan synthase alpha chain: trpA (CMS2008); tryptophan synthase beta chain: trpB (CMS2009).

Reaction sequence 3
1) Chorismate <=> Prephenate (R01715, EC 5.4.99.5). Catalysed by chorismate mutase: CMS2281; chorismate mutase: aroQ (CMS0845).
2) Prephenate => Phenylpyruvate. Prephenate <=> Phenylpyruvate + H2O + CO2 (R01373, EC 4.2.1.51). Catalysed by prephenate dehydratase: pheA (CMS0427).
3) Phenylpyruvate <=> L-Phenylalanine. L-Phenylalanine + 2-Oxoglutarate <=> Phenylpyruvate + L-Glutamate (R00694, EC 2.6.1.1, 2.6.1.9). Catalysed by aspartate aminotransferase: aspC (CMS2621); histidinol-phosphate aminotransferase: hisC (CMS1795), pat (CMS3080).

Reaction sequence 4
1) Chorismate <=> Prephenate. Reaction R01715 (CMS2281, aroQ), as in step 1 of reaction sequence 3.
2) Prephenate <=> 3-(4-Hydroxyphenyl)pyruvate. Prephenate + NAD+ <=> 3-(4-Hydroxyphenyl)pyruvate + CO2 + NADH + H+ (R01728, EC 1.3.1.12). Catalysed by prephenate dehydrogenase: CMS1256.
3) 3-(4-Hydroxyphenyl)pyruvate <=> L-Tyrosine. L-Tyrosine + 2-Oxoglutarate <=> 3-(4-Hydroxyphenyl)pyruvate + L-Glutamate (R00734, EC 2.6.1.1, 2.6.1.9). Catalysed by aspartate aminotransferase: aspC; histidinol-phosphate aminotransferase: hisC, pat.

Further reactions
* L-Arogenate => L-Phenylalanine. L-Arogenate <=> L-Phenylalanine + H2O + CO2 (R00691, EC 4.2.1.51). Catalysed by prephenate dehydratase: pheA.
* Indoleglycerol phosphate <=> Indole. Indoleglycerol phosphate <=> Indole + D-Glyceraldehyde 3-phosphate (R02340, EC 4.2.1.20). Catalysed by tryptophan synthase alpha chain: trpA; tryptophan synthase beta chain: trpB.
* Indole => L-Tryptophan. L-Serine + Indole <=> L-Tryptophan + H2O (R00674, EC 4.2.1.20). Catalysed by tryptophan synthase alpha chain: trpA; tryptophan synthase beta chain: trpB.

The pathway described above: Phenylalanine, tyrosine and tryptophan biosynthesis - Clavibacter sepedonicus
KEGG pathway cms00400
Class: Metabolism > Amino acid metabolism
